# Ascorbate and aldarate metabolism - Micromonospora chalcea
KEGG pathway mchl00053
Organism: Micromonospora chalcea (Prokaryotes > Bacteria > Actinomycetota > Micromonospora)
Genes are placed on KEGG's reference pathway by orthology. The organism may not use every step.
Class: Metabolism > Carbohydrate metabolism

## Reactions
UDP-glucose => UDP-glucuronate. UDP-glucose + H2O + 2 NAD+ <=> UDP-glucuronate + 2 NADH + 2 H+ (R00286, EC 1.1.1.22). Catalysed by UDPglucose 6-dehydrogenase: PVK74_25970.
L-Gulonate <=> L-Gulono-1,4-lactone. L-Gulono-1,4-lactone + H2O <=> L-Gulonate (R02933, EC 3.1.1.17). Catalysed by gluconolactonase: PVK74_30995.
L-Ribulose 5-phosphate <=> D-Xylulose 5-phosphate (R05850, EC 5.1.3.4). Catalysed by L-ribulose-5-phosphate 4-epimerase: PVK74_03360, PVK74_08825.
D-Glucuronolactone <=> D-Glucarate. D-Glucuronolactone + NAD+ + 2 H2O <=> D-Glucarate + NADH + H+ (R02957, EC 1.2.1.3). Catalysed by aldehyde dehydrogenase (NAD+): PVK74_02185, PVK74_25275.
2,5-Dioxopentanoate <=> 2-Oxoglutarate. 2,5-Dioxopentanoate + NADP+ + H2O <=> 2-Oxoglutarate + NADPH + H+ (R00264, EC 1.2.1.3). Catalysed by aldehyde dehydrogenase (NAD+): PVK74_02185, PVK74_25275.
